EMBL GEMs Blautia schinkii DSM 10518: genome-scale metabolic model of Blautia schinkii DSM 10518
Built automatically with CarveMe from the RefSeq genome (Machado et al. 2018, PMID 30192979).

The model has 1514 reactions, 1087 metabolites and 875 genes. Metabolites by compartment: cytosol 761, extracellular space 168, periplasm 158.
The model file names no subsystems; reactions are grouped by the subsystem or pathway that their identifiers have in BiGG, VMH, KEGG or MetaCyc, so a group may be only a fragment of its pathway.

Subsystems (reactions, genes):
- Exchange and demand reactions: 170, 0
- Cell Envelope Biosynthesis: 107, 44
- Alternate Carbon Metabolism: 105, 141
- Transport, Inner Membrane: 104, 68
- Glycerophospholipid metabolism: 101, 14
- Cofactor and Prosthetic Group Biosynthesis: 101, 81
- Transport: 91, 124
- Nucleotide Salvage Pathway: 84, 60
- Transport, Outer Membrane Porin: 76, 2
- Membrane Lipid Metabolism: 40, 9
- Transport, extracellular: 35, 26
- Arginine and proline metabolism: 32, 31
- Inorganic Ion Transport and Metabolism: 30, 15
- Tyrosine, Tryptophan, and Phenylalanine Metabolism: 24, 29
- Purine and Pyrimidine Biosynthesis: 22, 24
- Glycolysis / Gluconeogenesis: 19, 36
- Methionine Metabolism: 17, 13
- Valine, leucine, and isoleucine metabolism: 16, 15
- Reactions with no subsystem: 16, 12
- Pentose phosphate pathway: 14, 23
- Threonine and Lysine Metabolism: 13, 22
- Pyruvate metabolism: 12, 18
- Cysteine Metabolism: 12, 14
- Folate Metabolism: 12, 12
- Histidine metabolism: 11, 12
- Transport, Outer Membrane: 10, 2
- Citric Acid Cycle: 10, 10
- Murein Recycling: 9, 6
- Carbohydrates and related molecules: 9, 7
- Glycine and Serine Metabolism: 9, 17
- Amino acids and related molecules: 8, 6
- Aromatic Compound degradation: 7, 4
- Amino Acid Metabolism: 7, 6
- Alanine and Aspartate Metabolism: 7, 8
- Energy Metabolism: 7, 10
- Vitamins and Cofactor Biosynthesis: 6, 4
- 4 hydroxyphenylacetate catabolism: 5, 2
- Nitrogen metabolism: 5, 4
- Methylglyoxal Metabolism: 5, 8
- Murein Biosynthesis: 4, 5
- Starch and sucrose metabolism: 4, 6
- Wood Ljungadhl Pathway: 4, 12
- Galactose metabolism: 4, 3
- Xylan Metabolism: 4, 2
- Anaplerotic Reactions: 4, 4
- NAD Metabolism: 4, 3
- Lipopolysaccharide Biosynthesis / Recycling: 4, 0
- Aromatic Acid Breakdown: 3, 2
- Pentose and glucuronate interconversions: 3, 1
- Lysine biosynthesis: 3, 2
- Nucleotide Metabolism: 3, 3
- TCA cycle: 3, 3
- Glycerolipid metabolism: 3, 7
- ATP-driven transport: 3, 11
- Oxidative Phosphorylation: 3, 5
- Fatty Acid Metabolism: 3, 0
- Fatty acid activation: 3, 3
- Membrane Metabolism: 3, 1
- Fructose and mannose metabolism: 3, 6
- Glutamate metabolism: 3, 9
- Glycine, serine, alanine, and threonine metabolism: 3, 3
- Mannan Metabolism: 3, 1
- Lipids: 2, 0
- Propanoate metabolism: 2, 1
- 1 2 Propanediol Catabolism: 2, 1
- Tryptophan metabolism: 2, 5
- Alternate Carbon and Nitrogen source, Amines and Polyamines Metabolism: 2, 3
- Butanoate metabolism: 2, 2
- Pyrimidine metabolism: 2, 2
- Purine metabolism: 2, 1
- Folate biosynthesis: 2, 2
- Polyprenyl Metabolism: 2, 1
- Putative Transporters: 2, 0
- Glucan Metabolism: 2, 2
- Glyoxylate Metabolism: 2, 2
- Central Metabolism: 2, 4
- Mannitol Metabolism: 2, 1
- Biomass and maintenance functions: 2, 3
- Respiration: 2, 2
- Nucleotides and nucleic acids: 2, 1
- Ubiquinone and other terpenoid-quinone biosynthesis: 1, 1
- Benzoate degradation: 1, 1
- Tyrosine metabolism: 1, 0
- Carbohydrate Metabolism: 1, 0
- Vitamins & Cofactor Biosynthesis: 1, 1
- Nucleotides: 1, 1
- Thiamine metabolism: 1, 1
- Stickland Reaction: 1, 1
- Phenylalanine, tyrosine and tryptophan biosynthesis: 1, 2
- Urea cycle/amino group metabolism: 1, 2
- Glycine, serine and threonine metabolism: 1, 2
- Cellulose Metabolism: 1, 1
- Other Amino Acid Metabolism: 1, 1
- Other function: 1, 1
- Phenylacetyl-CoA pathway: 1, 0
- Fatty Acid Degradation: 1, 3
- Nitrite metabolism: 1, 1
- Laminarine Metabolism: 1, 2
- Photosynthesis: 1, 1
- Inositol phosphate metabolism: 1, 0
- Nicotinate and nicotinamide metabolism: 1, 1
- Nitrate Reduction Pathway: 1, 3
- Photorespiration/Glyoxylate Degredation: 1, 1
- Phenylalanine metabolism: 1, 0
- Vitamin B6 metabolism: 1, 1
- Raffinose Metabolism: 1, 5
- Alternate Carbon source: 1, 3
- Secondary transporters: 1, 1
- Oxidoreduction of electron transfer metabolites: 1, 1
- SUCC transport: 1, 1
- Lipopolysaccharide biosynthesis: 1, 1
- Aminosugar metabolism: 1, 1
- Aromatic Compounds Degradation, Toluene Pathway: 1, 0

Biomass reaction Biomass reaction: 0.000215957 10-Formyltetrahydrofolate + 0.497466 L-Alanine + 0.000215957 S-Adenosyl-L-methionine + 0.286451 L-Arginine + 0.233442 L-Asparagine + 0.233442 L-Aspartate + 52.4155 ATP + 0.00504062 Calcium + 0.00504062 Chloride + 0.000557809 Coenzyme A + 9.68419e-05 Co2+ + 0.129292 CTP + 0.000686609 Cu2+ + 0.0886878 L-Cysteine + 0.0253397 DATP + 0.0261638 DCTP + 0.0261638 DGTP + 0.0253397 DTTP + 0.000215957 Flavin adenine dinucleotide oxidized + 0.00650293 Fe2+ + 0.00756142 Fe3+ + 0.254849 L-Glutamine + 0.254849 L-Glutamate + 0.59329 Glycine + 0.208303 GTP + 47.0666 H2O + 0.0917461 L-Histidine + 0.281354 L-Isoleucine + 0.189029 Potassium + 0.436303 L-Leucine + 0.332324 L-Lysine + 0.148832 L-Methionine + 0.00840103 Magnesium + 0.000215957 5,10-Methylenetetrahydrofolate + 0.000669178 Mn2+ + 9.68419e-05 Menaquinol 8 + 0.00177318 Nicotinamide adenine dinucleotide + 0.000432883 Nicotinamide adenine dinucleotide phosphate + 0.179414 L-Phenylalanine + 0.214074 L-Proline + 0.000215957 Pyridoxal 5'-phosphate + 0.000215957 Riboflavin + 0.208977 L-Serine + 0.004201 Sulfate + 0.000215957 5,6,7,8-Tetrahydrofolate + 0.000215957 Thiamine diphosphate + 0.245675 L-Threonine + 0.0550478 L-Tryptophan + 0.133541 L-Tyrosine + 0.0968419 Undecaprenyl-diphospho-N-acetylmuramoyl-(N-acetylglucosamine)-L-ala-D-glu-meso-2,6-diaminopimeloyl-D-ala-D-ala + 0.139553 UTP + 0.409798 L-Valine + 0.000330231 Zinc => 52.2462 ADP + 52.2462 H+ + 52.242 Phosphate + 0.749462 Diphosphate